7-cyano-7-deazaguanine biosynthesis in Christiangramia flava JLT2011

Class: Purine metabolism. Proteins placed by automatic annotation (unreviewed entries).

Member: 6-carboxytetrahydropterin synthase (EC 4.1.2.50). Genes: GRFL_1473 (A0A1L7I3L8), GRFL_2457 (A0A1L7I6G2)
  7,8-dihydroneopterin 3'-triphosphate + H2O = 6-carboxy-5,6,7,8-tetrahydropterin + triphosphate + acetaldehyde + 2 H(+) [RHEA:27966]
Member: 7-carboxy-7-deazaguanine synthase (EC 4.3.99.3). Genes: queE (GRFL_0720, A0A1L7I2L4)
  6-carboxy-5,6,7,8-tetrahydropterin + H(+) = 7-carboxy-7-carbaguanine + NH4(+) [RHEA:27974]
